A KEGG organism pathway
Organism: Pelodiscus sinensis (Chinese soft-shelled turtle) (Eukaryotes > Animals > Reptiles > Testudines)
Projected from a reference pathway through KEGG orthologs, so not all of it need apply to this organism.

## Interactions and regulation (reference wiring, genes placed by orthology)
* RSPO1 group (RSPO1, RSPO2, RSPO3, RSPO4) is linked to LGR4/LGR5/LGR6 (relation type not given).
* RSPO1 group inhibits RNF43 and ZNRF3.
* ZNRF3 inhibits FZD2 group (FZD2, FZD3, FZD4, FZD8, FZD5, FZD6, FZD1, FZD7, FZD9, FZD10).
* FZD2 group acts indirectly on DVL2/DVL1/DVL3.
* DVL2/DVL1/DVL3 inhibits GSK3B.
* DVL2/DVL1/DVL3 binds CSNK2A2 group (CSNK2A2, CSNK2A1, CSNK2B, 102460464 [CSNK2A]).
* GSK3B inhibits CTNNB1 by phosphorylation.
* CTNNB1 activates TCF7 group (TCF7, TCF7L1, TCF7L2, LEF1).
* TCF7 group induces expression of MYC, JUN, FOSL1, CCND1/CCND2/CCND3 and PPARD.
* RNF43 inhibits FZD2 group.
* PORCN activates WNT2B group (WNT2B, WNT2, WNT3, WNT3A, WNT4, WNT5A, WNT5B, WNT6, WNT7B, WNT7A, WNT8A, WNT9A, WNT9B, WNT11, WNT16, WNT1, 102455801 [WNT4], 102449564 [WNT11]).
* WNT2B group activates FZD2 group and LRP5/LRP6.
* LRP5/LRP6 binds FZD2 group.
* CER1 inhibits WNT2B group.
* NOTUM inhibits WNT2B group.
* SERPINF1 inhibits LRP5/LRP6.
* SFRP1 group (SFRP1, SFRP2, FRZB, SFRP4, 106732262 [SFRP2]) inhibits WNT2B group and FZD2 group.
* PRKACB/PRKACA binds PSEN1.
* PRKACB/PRKACA inhibits GSK3B.
* PRKACB/PRKACA phosphorylates CTNNB1.
* PSEN1 activates CTNNB1.
* CSNK1A1 binds AXIN1/AXIN2 and CTNNB1.
* AXIN1/AXIN2 binds CSNK1E, DVL2/DVL1/DVL3, GSK3B, APC/APC2 and CTNNB1.
* APC/APC2 binds CTNNB1 and DVL2/DVL1/DVL3.
* MAP3K7 phosphorylates NLK.
* NLK inhibits TCF7 group by phosphorylation.
* RUVBL1 binds TCF7 group and CTNNB1.
* SMAD4/142819666 [SMAD4] activates TCF7 group.
* CREBBP/EP300 binds TCF7 group.
* WIF1 inhibits WNT2B group.
* DKK4/DKK2/DKK1 inhibits LRP5/LRP6.
* SOST inhibits LRP5/LRP6.
* BAMBI activates LRP5/LRP6 and FZD2 group by binding.
* BAMBI activates DVL2/DVL1/DVL3.
* APCDD1/APCDD1L inhibits WNT2B group and LRP5/LRP6.
* NKD1 activates DVL2/DVL1/DVL3.
* NKD1 inhibits DVL2/DVL1/DVL3.
* DVL2/DVL1/DVL3 acts indirectly on RAC1/RAC2/RAC3.
* DVL2/DVL1/DVL3 binds VANGL2/VANGL1 and PRICKLE2/PRICKLE1.
* PRICKLE2/PRICKLE1 binds VANGL2/VANGL1.
* RAC1/RAC2/RAC3 activates MAPK9/MAPK8/MAPK10.
* SENP2 inhibits DVL2/DVL1/DVL3.
* TP53 acts indirectly on SIAH1.
* SIAH1 binds CTNNB1.
* APC/APC2 binds SKP1.
* SKP1 binds TBL1X/TBL1XR1.
* TBL1X/TBL1XR1 binds APC/APC2.
* TBL1X/TBL1XR1 ubiquitinates CTNNB1.
* BTRC/FBXW11 ubiquitinates CTNNB1.
* BTRC/FBXW11 binds SKP1.
* SKP1 binds CUL1.
* CUL1 binds RBX1.
* CTNNBIP1 inhibits CTNNB1.
* MCC inhibits CCAR2.
* CCAR2 inhibits SIRT1.
* SIRT1 inhibits CTNNB1.
* SOX17 inhibits TCF7 group.
* CTBP1/CTBP2/102462263 [CTBP] inhibits TCF7 group.
* TLE1 inhibits TCF7 group.
* CTNND2 inhibits TCF7 group.
* RHOA/102458580 [RHOA] acts indirectly on MAPK9/MAPK8/MAPK10.
* RHOA/102458580 [RHOA] dissociates from DAAM2/DAAM1.
* RHOA/102458580 [RHOA] activates ROCK2.
* DAAM2/DAAM1 binds DVL2/DVL1/DVL3.
* WNT11/102449564 [WNT11] activates FZD2 group.
* FZD2 group binds GPC4, ROR1/ROR2 and RYK.
* INVS binds DVL2/DVL1/DVL3.
* WNT5A/WNT5B activates FZD2 group.
* FZD2 group acts indirectly on PLCB3 group (PLCB3, PLCB4, PLCB1, PLCB2).
* PLCB3 group is linked to CAMK2D group (CAMK2D, CAMK2G, CAMK2A, CAMK2B), PPP3CC group (PPP3CC, PPP3CB, PPP3CA, PPP3R1) and PRKCA/PRKCB/PRKCG via Calcium cation.
* PPP3CC group dephosphorylates NFATC1 group (NFATC1, NFATC2, NFATC3, NFATC4).

## Genes
* PORCN (102461420): protein-serine O-palmitoleoyltransferase porcupine [K00181; EC 2.3.1.250]
* WNT2B (102443393): wingless-type MMTV integration site family, member 2 [K00182]
* WNT2 (102448332): wingless-type MMTV integration site family, member 2 [K00182]
* WNT3 (102444359): wingless-type MMTV integration site family, member 3 [K00312]
* WNT3A (102455431): wingless-type MMTV integration site family, member 3 [K00312]
* WNT4 (102450128): wingless-type MMTV integration site family, member 4 [K00408]
* 102455801: wingless-type MMTV integration site family, member 4 [K00408]
* WNT5A (102449222): wingless-type MMTV integration site family, member 5 [K00444]
* WNT5B (102462233): wingless-type MMTV integration site family, member 5 [K00444]
* WNT6 (102457308): wingless-type MMTV integration site family, member 6 [K00445]
* WNT7B (102450567): wingless-type MMTV integration site family, member 7 [K00572]
* WNT7A (102452569): wingless-type MMTV integration site family, member 7 [K00572]
* WNT8A (102454779): wingless-type MMTV integration site family, member 8 [K00714]
* WNT9A (102452951): wingless-type MMTV integration site family, member 9 [K01064]
* WNT9B (102459581): wingless-type MMTV integration site family, member 9 [K01064]
* 102449564: wingless-type MMTV integration site family, member 11 [K01384]
* WNT11 (102453776): wingless-type MMTV integration site family, member 11 [K01384]
* WNT16 (102452741): wingless-type MMTV integration site family, member 16 [K01558]
* CER1 (102446506): cerberus 1 [K01645]
* WIF1 (102456149): WNT inhibitory factor 1 [K01691]
* APC (102462387): LOW QUALITY PROTEIN: adenomatous polyposis coli protein [K02085]
* APC2 (102463006): LOW QUALITY PROTEIN: adenomatous polyposis coli protein 2 [K02085]
* CTNNB1 (102447607): catenin beta-1 [K02105]
* AXIN1 (102453080): axin 1 [K02157]
* DKK4 (102449643): dickkopf 1/2/4 [K02165]
* DKK2 (102458907): dickkopf 1/2/4 [K02165]
* DKK1 (102463019): dickkopf 1/2/4 [K02165]
* SFRP1 (102452525): secreted frizzled-related protein 1 [K02166]
* SFRP2 (102443362): secreted frizzled-related protein 2 [K02176]
* 106732262: secreted frizzled-related protein 2 [K02176]
* SFRP4 (102455065): secreted frizzled-related protein 4 [K02185]
* FZD2 (102457388): frizzled 2 [K02235]
* FZD3 (102456024): frizzled 3 [K02329]
* DVL2 (102444255): segment polarity protein dishevelled [K02353]
* DVL1 (102448187): segment polarity protein dishevelled [K02353]
* DVL3 (102456265): segment polarity protein dishevelled [K02353]
* FZD4 (102453130): frizzled 4 [K02354]
* FZD8 (102450814): frizzled 5/8 [K02375]
* FZD5 (102454316): frizzled 5/8 [K02375]
* FZD6 (102455873): frizzled 6 [K02376]
* FZD1 (102449813): frizzled 1/7 [K02432]
* FZD7 (142830218): frizzled 1/7 [K02432]
* TCF7 (102446665): transcription factor 7 isoform X5 [K02620]
* PRKCA (102459336): protein kinase C alpha type isoform X1 [K02677; EC 2.7.11.13]
* FZD9 (102454537): frizzled 9/10 [K02842]
* FZD10 (102463578): frizzled 9/10 [K02842]
* LRP5 (102448200): low-density lipoprotein receptor-related protein 5 [K03068]
* LRP6 (102452873): low-density lipoprotein receptor-related protein 6 [K03068]
* GSK3B (102461748): glycogen synthase kinase-3 beta isoform X1 [K03083; EC 2.7.11.26]
* SKP1 (102446427): S-phase kinase-associated protein 1 [K03094]
* CSNK2A2 (102448017): casein kinase II subunit alpha' isoform X1 [K03097; EC 2.7.11.1]
* CSNK2A1 (102449508): casein kinase II subunit alpha [K03097; EC 2.7.11.1]
* 102460464: casein kinase II subunit alpha-like [K03097; EC 2.7.11.1]
* CSNK2B (102456336): LOW QUALITY PROTEIN: casein kinase II subunit beta [K03115]
* WNT1 (102450278): wingless-type MMTV integration site family, member 1 [K03209]
* NKD1 (102448328): naked cuticle [K03213]
* SENP2 (102455799): sentrin-specific protease 2 [K03345; EC 3.4.22.68]
* CUL1 (102452815): cullin-1 [K03347]
* BTRC (102449762): F-box/WD repeat-containing protein 1A isoform X1 [K03362]
* FBXW11 (102460007): F-box/WD repeat-containing protein 11 isoform X3 [K03362]
* RBX1 (102451113): E3 ubiquitin-protein ligase RBX1 [K03868; EC 2.3.2.32]
* LGR5 (102458277): leucine-rich repeat-containing G protein-coupled receptor 5 [K04308]
* LGR4 (102445269): leucine-rich repeat-containing G protein-coupled receptor 4 [K04309]
* PRKACB (102454969): cAMP-dependent protein kinase catalytic subunit beta isoform X1 [K04345; EC 2.7.11.11]
* PRKACA (102458631): cAMP-dependent protein kinase catalytic subunit alpha isoform X2 [K04345; EC 2.7.11.11]
* PPP3CC (102445775): serine/threonine-protein phosphatase 2B catalytic subunit gamma isoform isoform X4 [K04348; EC 3.1.3.16]
* PPP3CB (102453558): serine/threonine-protein phosphatase 2B catalytic subunit beta isoform isoform X1 [K04348; EC 3.1.3.16]
* PPP3CA (102457798): protein phosphatase 3 catalytic subunit alpha isoform X1 [K04348; EC 3.1.3.16]
* MYC (102449445): myc proto-oncogene protein isoform X1 [K04377]
* AXIN2 (102451218): axin-2 isoform X3 [K04385]
* RAC1 (102455188): ras-related C3 botulinum toxin substrate 1 [K04392]
* MAP3K7 (102450041): mitogen-activated protein kinase kinase kinase 7 isoform X1 [K04427; EC 2.7.11.25]
* MAPK9 (102453224): mitogen-activated protein kinase 9 isoform X1 [K04440; EC 2.7.11.24]
* MAPK8 (102459702): mitogen-activated protein kinase 8 isoform X1 [K04440; EC 2.7.11.24]
* MAPK10 (102460734): mitogen-activated protein kinase 10 isoform X1 [K04440; EC 2.7.11.24]
* NFATC1 (102452242): nuclear factor of activated T-cells, cytoplasmic 1 isoform X1 [K04446]
* JUN (102455008): transcription factor Jun [K04448]
* TP53 (102448135): cellular tumor antigen p53 isoform X1 [K04451]
* NLK (102445212): serine/threonine-protein kinase NLK isoform X1 [K04468; EC 2.7.11.24]
* TCF7L1 (102456229): transcription factor 7-like 1 [K04490]
* TCF7L2 (102459521): transcription factor 7-like 2 isoform X3 [K04491]
* LEF1 (102456780): lymphoid enhancer-binding factor 1 [K04492]
* CTNNBIP1 (102458694): beta-catenin-interacting protein 1 (inhibitor of beta-catenin and Tcf-4) [K04493]
* SOX17 (102463769): transcription factor SOX-17 [K04495]
* SOX17 (142827067): transcription factor SOX17 (SOX group F) [K04495]
* CTBP1 (102454667): C-terminal-binding protein 1 isoform X1 [K04496; EC 1.1.1.428]
* CTBP2 (102456339): C-terminal-binding protein 2 isoform X1 [K04496; EC 1.1.1.428]
* 102462263: C-terminal-binding protein 2 [K04496; EC 1.1.1.428]
* TLE1 (102460431): transducin-like enhancer protein 1 isoform X1 [K04497]
* CREBBP (102447947): LOW QUALITY PROTEIN: CREB-binding protein [K04498; EC 2.3.1.48]
* EP300 (102451352): histone acetyltransferase p300 isoform X8 [K04498; EC 2.3.1.48]
* RUVBL1 (102458911): ruvB-like 1 [K04499; EC 5.6.2.4]
* SMAD4 (102451711): mothers against decapentaplegic homolog 4 [K04501]
* 142819666: mothers against decapentaplegic homolog 4 [K04501]
* FOSL1 (102452659): LOW QUALITY PROTEIN: fos-related antigen 1 [K04502]
* CCND1 (102457993): G1/S-specific cyclin-D1 [K04503]
* PPARD (102451957): peroxisome proliferator-activated receptor delta [K04504]
* PSEN1 (102445249): presenilin 1 [K04505; EC 3.4.23.-]
* SIAH1 (102454051): E3 ubiquitin-protein ligase SIAH1 isoform X1 [K04506; EC 2.3.2.27]
* TBL1X (102453136): F-box-like/WD repeat-containing protein TBL1X [K04508]
* TBL1XR1 (102454119): LOW QUALITY PROTEIN: F-box-like/WD repeat-containing protein TBL1XR1 [K04508]
* VANGL2 (102448973): vang-like [K04510]
* VANGL1 (102458792): vang-like [K04510]
* PRICKLE2 (102459830): prickle [K04511]
* PRICKLE1 (102463571): prickle [K04511]
* DAAM2 (102455748): disheveled-associated activator of morphogenesis 2 isoform X1 [K04512]
* DAAM1 (102461920): disheveled-associated activator of morphogenesis 1 isoform X1 [K04512]
* RHOA (102443561): transforming protein RhoA isoform X1 [K04513]
* 102458580: ras-like GTP-binding protein rhoA isoform X1 [K04513]
* CAMK2D (102445881): calcium/calmodulin-dependent protein kinase type II subunit delta isoform X2 [K04515; EC 2.7.11.17]
* CAMK2G (102452528): calcium/calmodulin-dependent protein kinase type II subunit gamma isoform X1 [K04515; EC 2.7.11.17]
* CAMK2A (102461772): calcium/calmodulin-dependent protein kinase type II subunit alpha isoform X1 [K04515; EC 2.7.11.17]
* CAMK2B (102463425): calcium/calmodulin-dependent protein kinase (CaM kinase) II [K04515; EC 2.7.11.17]
* CELSR1 (102461542): cadherin EGF LAG seven-pass G-type receptor 1 [K04600]
* CELSR2 (102448019): cadherin EGF LAG seven-pass G-type receptor 2 [K04601]
* CELSR3 (102452252): cadherin EGF LAG seven-pass G-type receptor 3 [K04602]
* ROR1 (102455974): inactive tyrosine-protein kinase transmembrane receptor ROR1 isoform X2 [K05122; EC 2.7.10.1]
* ROR2 (102446304): tyrosine-protein kinase transmembrane receptor ROR2 isoform X1 [K05123; EC 2.7.10.1]
* RYK (102455394): tyrosine-protein kinase RYK isoform X1 [K05128; EC 2.7.10.1]
* PLCB3 (102449462): 1-phosphatidylinositol 4,5-bisphosphate phosphodiesterase beta-3 [K05858; EC 3.1.4.11]
* PLCB4 (102455767): 1-phosphatidylinositol 4,5-bisphosphate phosphodiesterase beta-4 isoform X1 [K05858; EC 3.1.4.11]
* PLCB1 (102460883): 1-phosphatidylinositol 4,5-bisphosphate phosphodiesterase beta-1 [K05858; EC 3.1.4.11]
* PLCB2 (102461092): 1-phosphatidylinositol 4,5-bisphosphate phosphodiesterase beta-2 [K05858; EC 3.1.4.11]
* PPP3R1 (102448775): calcineurin subunit B type 1 isoform X1 [K06268]
* RAC2 (102457520): ras-related C3 botulinum toxin substrate 2 [K07860]
* RAC3 (102455375): ras-related C3 botulinum toxin substrate 3 isoform X2 [K07861]
* GPC4 (102458008): glypican 4 [K08110]
* LGR6 (102460404): leucine-rich repeat-containing G protein-coupled receptor 6 [K08399]
* CSNK1A1 (102451958): casein kinase I isoform X1 [K08957; EC 2.7.11.1]
* CSNK1E (102445801): casein kinase I isoform X1 [K08960; EC 2.7.11.1]
* CCND2 (102462674): G1/S-specific cyclin-D2 [K10151]
* CCND3 (102445982): G1/S-specific cyclin-D3 isoform X1 [K10152]
* BAMBI (102458617): BMP and activin membrane-bound inhibitor [K10162]
* SIRT1 (102446525): NAD-dependent protein deacetylase sirtuin-1 [K11411; EC 2.3.1.286]
* RNF43 (102463329): E3 ubiquitin-protein ligase RNF43 isoform X1 [K15694; EC 2.3.2.27]
* ZNRF3 (102460576): E3 ubiquitin-protein ligase ZNRF3 [K16273; EC 2.3.2.27]
* SOST (102447589): sclerostin [K16834]
* NFATC2 (102463175): nuclear factor of activated T-cells, cytoplasmic 2 isoform X1 [K17332]
* NFATC3 (102447163): LOW QUALITY PROTEIN: nuclear factor of activated T-cells, cytoplasmic 3 [K17333]
* NFATC4 (102451989): nuclear factor of activated T-cells, cytoplasmic 4 [K17334]
* ROCK2 (102457091): rho-associated protein kinase 2 isoform X2 [K17388; EC 2.7.11.39]
* RSPO1 (102451855): R-spondin 1 [K19471]
* SERPINF1 (102445595): pigment epithelium-derived factor isoform X1 [K19614]
* INVS (102461761): inversin [K19626]
* PRKCB (102449325): protein kinase C beta type isoform X1 [K19662; EC 2.7.11.13]
* PRKCG (102459783): protein kinase C gamma type [K19663; EC 2.7.11.13]
* NOTUM (102452373): palmitoleoyl-protein carboxylesterase NOTUM isoform X1 [K19882; EC 3.1.1.98]
* ANKRD6 (102450983): ankyrin repeat domain-containing protein 6 isoform X1 [K21435]
* CCN4 (102457703): WNT1-inducible-signaling pathway protein 1 [K22471]
* RSPO2 (102458406): R-spondin 2 [K23097]
* RSPO3 (102451725): R-spondin 3 [K23098]
* RSPO4 (102459460): R-spondin 4 [K23099]
* CBY1 (102447820): protein chibby homolog 1 [K23402]
* CBY3 (102455776): protein chibby homolog 3 [K23402]
* CTNND2 (102458517): catenin delta-2 [K23491]
* SMAD3 (102449871): mothers against decapentaplegic homolog 3 [K23605]
* FRZB (102456283): secreted frizzled-related protein 3 [K25481]
* CCDC88C (102455021): protein Daple [K25811]
* APCDD1 (102450692): protein APCDD1 [K25812]
* APCDD1L (102460831): protein APCDD1 [K25812]
* CCAR2 (102459750): cell cycle and apoptosis regulator protein 2 isoform X2 [K25816]
* MCC (102443862): colorectal mutant cancer protein [K26734]

This pathway is Wnt signaling pathway - Pelodiscus sinensis (Chinese soft-shelled turtle).
KEGG pathway pss04310
Class: Environmental Information Processing > Signal transduction
